Organism: Pseudooctadecabacter jejudonensis. Proteins placed by automatic annotation (unreviewed entries).

Sub-pathway: D-alanine from L-alanine
Step 1 of 1: alanine racemase (EC 5.1.1.1). Genes: alr (PSJ8397_03110, A0A1Y5TCJ4)
  L-alanine = D-alanine [RHEA:20249]

Pathway: D-alanine biosynthesis (amino-acid biosynthesis) in Pseudooctadecabacter jejudonensis.
